Organism: Marchantia polymorpha
Source: MapMan bin assignment (MapMan store resource 538)

Genes assigned to this bin (1):
- mapoly0048s0015

MapMan bin: Protein modification > glycosylation > N-linked glycosylation > DPMS dolichol-phosphate-mannose synthase complex > catalytic component DPMS1
Identifier: 18.1.1.2.1
Parent bin: Protein modification > glycosylation > N-linked glycosylation > DPMS dolichol-phosphate-mannose synthase complex
